Organism: Schrenkiella parvula
Source: MapMan bin assignment (PLAZA 5.0)

Regulatory factor (1):
Sp5g20230

MapMan bin: Cell cycle organisation > germline development > central cell fertilization
Identifier: 13.7.3
Parent bin: Cell cycle organisation > germline development
Child terms with annotated genes: Cell cycle organisation > germline development > central cell fertilization > regulatory factor (GLAUCE) (1)
